EMBL GEMs Octadecabacter arcticus 238: Transport
Organism: Octadecabacter arcticus 238
59 reactions and 59 genes.
The model file names no subsystems; reactions are grouped by the subsystem or pathway that their identifiers have in BiGG, VMH, KEGG or MetaCyc, so a group may be only a fragment of its pathway.

- H+ [extracellular space] + 2-Phosphoglycolate [extracellular space] <-> 2-Phosphoglycolate [cytosol] + H+ [cytosol]. 2 Phosphoglycolate transport inout via proton symport, no gene assigned.
- 3'-AMP [extracellular space] + H+ [extracellular space] <-> H+ [cytosol] + 3'-AMP [cytosol]. 3  AMP transport inout via proton symport, no gene assigned.
- 3'-cmp [extracellular space] + H+ [extracellular space] <-> H+ [cytosol] + 3'-cmp [cytosol]. 3  CMP transport in via proton symport, no gene assigned.
- 3'-GMP [extracellular space] + H+ [extracellular space] <-> H+ [cytosol] + 3'-GMP [cytosol]. Guanosine 3  phsophate transport inout via proton symport, no gene assigned.
- 3'-UMP [extracellular space] + H+ [extracellular space] <-> H+ [cytosol] + 3'-UMP [cytosol]. 3  UMP transport in via proton symport, no gene assigned.
- ATP [cytosol] + H2O [cytosol] + L-Alanine [extracellular space] -> ADP [cytosol] + L-Alanine [cytosol] + H+ [cytosol] + Phosphate [cytosol]. L-alanine transport via ABC system, encoded by WP_015494922.1 and WP_015494924.1 and WP_015495624.1 and WP_015495627.1 and WP_044037194.1.
- L-Arabinose [extracellular space] + H+ [extracellular space] <-> L-Arabinose [cytosol] + H+ [cytosol]. L-arabinose transport via proton symport, encoded by WP_015495210.1.
- L-Asparagine [extracellular space] + H+ [extracellular space] <-> L-Asparagine [cytosol] + H+ [cytosol]. L asparagine reversible transport via proton symport, no gene assigned.
- ATP [cytosol] + H2O [cytosol] + Butanesulfonate [extracellular space] -> ADP [cytosol] + H+ [cytosol] + Phosphate [cytosol] + Butanesulfonate [cytosol]. Butanesulfonate transport via ABC system, no gene assigned.
- Cadmium [cytosol] + H+ [extracellular space] + Potassium [extracellular space] -> H+ [cytosol] + Potassium [cytosol] + Cadmium [extracellular space]. Cadminum transport out via antiport, encoded by WP_015494807.1.
- ATP [cytosol] + H2O [cytosol] + Choline sulfate [extracellular space] -> ADP [cytosol] + H+ [cytosol] + Phosphate [cytosol] + Choline sulfate [cytosol]. Choline sulfate transport in via ABC system, no gene assigned.
- Citrate [extracellular space] + H+ [extracellular space] + Nickel [extracellular space] -> Citrate [cytosol] + H+ [cytosol] + Nickel [cytosol]. Citrate transport in via Ni complex, no gene assigned.
- ATP [cytosol] + Cu2+ [cytosol] + H2O [cytosol] -> ADP [cytosol] + H+ [cytosol] + Phosphate [cytosol] + Cu2+ [extracellular space]. Copper export via ATPase (EC 3.6.3.4), encoded by WP_044036117.1.
- H+ [extracellular space] + Diacetyl [cytosol] -> H+ [cytosol] + Diacetyl [extracellular space]. Diacetyl transport out via proton antiport, no gene assigned.
- H+ [extracellular space] + D-Serine [extracellular space] <-> H+ [cytosol] + D-Serine [cytosol]. D-serine transport via proton symport, no gene assigned.
- ATP [cytosol] + H2O [cytosol] + Ethanesulfonate [extracellular space] -> ADP [cytosol] + H+ [cytosol] + Phosphate [cytosol] + Ethanesulfonate [cytosol]. Ethanesulfonate transport via ABC system, no gene assigned.
- ATP [cytosol] + H2O [cytosol] + Fe2+ [extracellular space] -> ADP [cytosol] + Fe2+ [cytosol] + H+ [cytosol] + Phosphate [cytosol]. Iron (II) transport via ABC system, encoded by WP_015493660.1 and WP_044036615.1.
- ATP [cytosol] + H2O [cytosol] + Fe3+ [extracellular space] -> ADP [cytosol] + Fe3+ [cytosol] + H+ [cytosol] + Phosphate [cytosol]. Iron (III) transport via ABC system (EC 3.6.3.30), encoded by WP_015493660.1 and WP_044036615.1.
- Phosphoenolpyruvate [cytosol] + D-Fructose [extracellular space] -> D-Fructose 1-phosphate [cytosol] + Pyruvate [cytosol]. D-fructose transport via PEP:Pyr PTS, encoded by WP_015497545.1 or (WP_015493743.1 and WP_015496171.1 and WP_015497545.1).
- D-Galactonate [extracellular space] + H+ [extracellular space] <-> D-Galactonate [cytosol] + H+ [cytosol]. D-galactonate transport via proton symport, reversible, encoded by WP_015494386.1.
- ATP [cytosol] + H2O [cytosol] + D-Glucose [extracellular space] -> ADP [cytosol] + D-Glucose [cytosol] + H+ [cytosol] + Phosphate [cytosol]. D-glucose transport via ABC system (EC 3.6.3.17), encoded by WP_015493552.1 and WP_015495983.1 and WP_015496559.1.
- D-Gluconate [extracellular space] + H+ [extracellular space] <-> D-Gluconate [cytosol] + H+ [cytosol]. D-gluconate transport via proton symport, reversible, no gene assigned.
- ATP [cytosol] + H2O [cytosol] + L-Glutamine [extracellular space] -> ADP [cytosol] + L-Glutamine [cytosol] + H+ [cytosol] + Phosphate [cytosol]. L-glutamine transport via ABC system (EC 3.6.3.21), encoded by WP_015494521.1 and WP_015494966.1 and WP_015494983.1.
- ATP [cytosol] + H2O [cytosol] + L-Glutamate [extracellular space] -> ADP [cytosol] + L-Glutamate [cytosol] + H+ [cytosol] + Phosphate [cytosol]. L-glutamate transport via ABC system (EC 3.6.3.21), encoded by WP_015494519.1 and WP_015494966.1.
- ATP [cytosol] + H2O [cytosol] + Glycine [periplasm] -> ADP [cytosol] + Glycine [cytosol] + H+ [cytosol] + Phosphate [cytosol]. Glycine transport via ABC system, encoded by WP_015496614.1 and WP_015496615.1 and WP_015496616.1 and WP_015496617.1.
- Glycine betaine [extracellular space] + H+ [extracellular space] <-> Glycine betaine [cytosol] + H+ [cytosol]. Glycine betaine transport via proton symport, reversible, encoded by WP_015496310.1.
- ATP [cytosol] + H2O [cytosol] + Glycerol 3-phosphate [extracellular space] -> ADP [cytosol] + Glycerol 3-phosphate [cytosol] + H+ [cytosol] + Phosphate [cytosol]. Sn-Glycerol 3-phosphate transport via ABC system (EC 3.6.3.20), encoded by WP_015493556.1 and WP_015496816.1 and WP_015496817.1 and WP_015497812.1.
- Glycerol [extracellular space] -> Glycerol [cytosol]. Glycerol transport via uniport (facilitated diffusion), encoded by WP_015495206.1.
- ATP [cytosol] + H2O [cytosol] + Hexanesulfonate [extracellular space] -> ADP [cytosol] + H+ [cytosol] + Phosphate [cytosol] + Hexanesulfonate [cytosol]. Hexanesulfonate transport via ABC system, no gene assigned.
- ATP [cytosol] + H2O [cytosol] + L-Histidine [extracellular space] -> ADP [cytosol] + H+ [cytosol] + L-Histidine [cytosol] + Phosphate [cytosol]. L-histidine transport via ABC system (EC 3.6.3.21), encoded by WP_015494153.1 and WP_015494157.1 and WP_015494611.1 and WP_044038047.1.
- Indole 3 acetaldehyde [cytosol] <-> Indole 3 acetaldehyde [extracellular space]. Indoleacetaldehyde transport  extracellular, no gene assigned.
- ATP [cytosol] + H2O [cytosol] + L-Isoleucine [extracellular space] -> ADP [cytosol] + H+ [cytosol] + L-Isoleucine [cytosol] + Phosphate [cytosol]. L-isoleucine transport via ABC system, encoded by WP_015494922.1 and WP_015494924.1 and WP_015495624.1 and WP_015495627.1 and WP_044037194.1.
- H+ [extracellular space] + Myo-Inositol [extracellular space] <-> H+ [cytosol] + Myo-Inositol [cytosol]. Inositol transport in via proton symport, no gene assigned.
- ATP [cytosol] + H2O [cytosol] + Isethionate [extracellular space] -> ADP [cytosol] + H+ [cytosol] + Phosphate [cytosol] + Isethionate [cytosol]. Isethionate transport via ABC system, no gene assigned.
- Potassium [extracellular space] -> Potassium [cytosol]. Potassium transport via uniport (facilitated diffusion), encoded by WP_015496836.1.
- ATP [cytosol] + H2O [cytosol] + L-Leucine [extracellular space] -> ADP [cytosol] + H+ [cytosol] + L-Leucine [cytosol] + Phosphate [cytosol]. L-leucine transport via ABC system, encoded by WP_015494922.1 and WP_015494924.1 and WP_015495624.1 and WP_015495627.1 and WP_044037194.1.
- ATP [cytosol] + H2O [cytosol] + Maltose [extracellular space] -> ADP [cytosol] + H+ [cytosol] + Maltose [cytosol] + Phosphate [cytosol]. Maltose transport via ABC system (EC 3.6.3.19), encoded by WP_015493552.1 and WP_015495983.1 and WP_015496559.1.
- H+ [extracellular space] + D-Mannose 1-phosphate [extracellular space] <-> H+ [cytosol] + D-Mannose 1-phosphate [cytosol]. MAN1P transport inout via proton symport, no gene assigned.
- Magnesium [extracellular space] -> Magnesium [cytosol]. Magnesium transport in/out via permease (no H+), encoded by WP_015493684.1 or WP_015495871.1.
- H+ [periplasm] + Ammonium [periplasm] -> H+ [cytosol] + Ammonium [cytosol]. Ammonia ireversible transport (periplasm), encoded by WP_015493666.1.
- H+ [periplasm] + Undecaprenyl diphosphate galactose-rhamnose-mannose-abequose-acetyl [cytosol] -> H+ [cytosol] + Undecaprenyl diphosphate galactose-rhamnose-mannose-abequose-acetyl [periplasm]. O-antigen unit (O5) translocase, no gene assigned.
- Undecaprenyl diphosphate galactose-rhamnose-mannose-abequose-acetyl [periplasm] -> Undecaprenyl diphosphate galactose-rhamnose-mannose-abequose-acetyl [extracellular space]. O-antigen unit (O5) translocase, no gene assigned.
- ATP [cytosol] + H2O [cytosol] + Phosphate [extracellular space] -> ADP [cytosol] + H+ [cytosol] + 2 Phosphate [cytosol]. Phosphate transport via ABC system (EC 3.6.3.27), encoded by WP_015495173.1.
- ATP [cytosol] + H2O [cytosol] + Putrescine [extracellular space] -> ADP [cytosol] + H+ [cytosol] + Phosphate [cytosol] + Putrescine [cytosol]. Putrescine transport via ABC system (EC 3.6.3.31), encoded by WP_015495179.1 and WP_015497224.1 and WP_015497225.1 and WP_015497226.1.
- Putrescine [cytosol] + Agmatine [periplasm] <-> Agmatine [cytosol] + Putrescine [periplasm]. Agmatine/putrescine antiporter (periplasm), no gene assigned.
- H+ [extracellular space] + Raffinose [extracellular space] -> H+ [cytosol] + Raffinose [cytosol]. Raffinose transport in via proton symport, no gene assigned.
- ATP [cytosol] + H2O [cytosol] + D-Ribose [extracellular space] -> ADP [cytosol] + H+ [cytosol] + Phosphate [cytosol] + D-Ribose [cytosol]. D-ribose transport via ABC system (EC 3.6.3.17), encoded by WP_015493552.1 and WP_015495983.1 and WP_015496559.1.
- H+ [extracellular space] + Sulfate [extracellular space] -> H+ [cytosol] + Sulfate [cytosol]. Sulfate transport in via proton symport, encoded by WP_015496167.1 or WP_044037283.1.
- Sulfur [extracellular space] <-> Sulfur [cytosol]. Sulfur diffusion, spontaneous (no gene).
- Phosphoenolpyruvate [cytosol] + Sucrose [extracellular space] -> Pyruvate [cytosol] + Sucrose 6-phosphate [cytosol]. Sucrose transport via PEP:Pyr PTS, no gene assigned.
- ATP [cytosol] + H2O [cytosol] + Sulfoacetate [extracellular space] -> ADP [cytosol] + H+ [cytosol] + Phosphate [cytosol] + Sulfoacetate [cytosol]. Sulfoacetate transport via ABC system, no gene assigned.
- ATP [cytosol] + H2O [cytosol] + Taurine [extracellular space] -> ADP [cytosol] + H+ [cytosol] + Phosphate [cytosol] + Taurine [cytosol]. Taurine transport via ABC system (EC 3.6.3.36), encoded by WP_015493851.1 and WP_015493853.1 and WP_044037807.1.
- ATP [cytosol] + H2O [cytosol] + Thiamin [extracellular space] -> ADP [cytosol] + H+ [cytosol] + Phosphate [cytosol] + Thiamin [cytosol]. Thiamine transport via ABC system, encoded by WP_015497479.1 and WP_015497480.1 and WP_015497481.1.
- ATP [cytosol] + H2O [cytosol] + Trehalose [extracellular space] -> ADP [cytosol] + H+ [cytosol] + Phosphate [cytosol] + Trehalose [cytosol]. Trehalose  transport via ABC system, encoded by WP_015493552.1 and WP_015495983.1 and WP_015496559.1.
- Phosphoenolpyruvate [cytosol] + Trehalose [extracellular space] -> Pyruvate [cytosol] + Alpha,alpha'-Trehalose 6-phosphate [cytosol]. Trehalose transport via PEP:Pyr PTS (EC 2.7.1.69), no gene assigned.
- ATP [cytosol] + H2O [cytosol] + L-Valine [extracellular space] -> ADP [cytosol] + H+ [cytosol] + Phosphate [cytosol] + L-Valine [cytosol]. L-valine transport via ABC system, encoded by WP_015494922.1 and WP_015494924.1 and WP_015495624.1 and WP_015495627.1 and WP_044037194.1.
- H+ [extracellular space] + Xanthine [extracellular space] -> H+ [cytosol] + Xanthine [cytosol]. Xanthine transport in via proton symport, encoded by WP_015494019.1.
- ATP [cytosol] + H2O [cytosol] + D-Xylose [extracellular space] -> ADP [cytosol] + H+ [cytosol] + Phosphate [cytosol] + D-Xylose [cytosol]. D-xylose transport via ABC system, encoded by (WP_015493552.1 and WP_015495983.1 and WP_015496559.1) or (WP_015494789.1 and WP_015497193.1 and WP_015497195.1) or (WP_015494876.1 and WP_015496043.1 and WP_015497194.1).
- Zinc [cytosol] + H+ [extracellular space] + Potassium [extracellular space] -> H+ [cytosol] + Potassium [cytosol] + Zinc [extracellular space]. Zinc transport out via antiport, encoded by WP_015494807.1.

Genes: WP_015494922.1, WP_015494924.1, WP_015495624.1, WP_015495627.1, WP_044037194.1, WP_015495210.1, WP_015494807.1, WP_044036117.1, WP_015493660.1, WP_044036615.1, WP_015497545.1, WP_015493743.1, WP_015496171.1, WP_015494386.1, WP_015493552.1, WP_015495983.1, WP_015496559.1, WP_015494521.1, WP_015494966.1, WP_015494983.1, WP_015494519.1, WP_015496614.1, WP_015496615.1, WP_015496616.1, WP_015496617.1, WP_015496310.1, WP_015493556.1, WP_015496816.1, WP_015496817.1, WP_015497812.1, WP_015495206.1, WP_015494153.1, WP_015494157.1, WP_015494611.1, WP_044038047.1, WP_015496836.1, WP_015493684.1, WP_015495871.1, WP_015493666.1, WP_015495173.1, WP_015495179.1, WP_015497224.1, WP_015497225.1, WP_015497226.1, WP_015496167.1, WP_044037283.1, WP_015493851.1, WP_015493853.1, WP_044037807.1, WP_015497479.1, WP_015497480.1, WP_015497481.1, WP_015494019.1, WP_015494789.1, WP_015497193.1, WP_015497195.1, WP_015494876.1, WP_015496043.1, WP_015497194.1